One subsystem of EMBL GEMs Runella slithyformis DSM 19594, a genome-scale metabolic model of Runella slithyformis DSM 19594: 3 reactions and 2 genes.
The model file names no subsystems; reactions are grouped by the subsystem or pathway that their identifiers have in BiGG, VMH, KEGG or MetaCyc, so a group may be only a fragment of its pathway.

1. Glycine C acetyltransferase  irreversible, EC 2.3.1.37
   L-2-Amino-3-oxobutanoate + Coenzyme A => Acetyl-CoA + Glycine  (cytosol)
   Genes: WP_013930685.1

2. L-allo-Threonine Aldolase, EC 4.1.2.5
   L-Allo-threonine => Acetaldehyde + Glycine  (cytosol)
   Genes: WP_013927233.1

3. Threonine aldolase, EC 4.1.2.5
   L-Threonine => Acetaldehyde + Glycine  (cytosol)
   Genes: WP_013927233.1

Subsystem: Glycine, serine, alanine, and threonine metabolism